A KEGG organism pathway
Organism: Diuraphis noxia (Russian wheat aphid) (Eukaryotes > Animals > Insects > other Insecta)
Derived from the reference map by orthology, which does not show that the pathway is active here.

Reactions:
* Sulfate <=> Adenylyl sulfate. ATP + Sulfate <=> Diphosphate + Adenylyl sulfate (R00529, EC 2.7.7.4). Catalysed by 3'-phosphoadenosine 5'-phosphosulfate synthase: Papss (107162772).
* Adenylyl sulfate => 3'-Phosphoadenylyl sulfate. ATP + Adenylyl sulfate <=> ADP + 3'-Phosphoadenylyl sulfate (R00509, EC 2.7.1.25). Catalysed by 3'-phosphoadenosine 5'-phosphosulfate synthase: Papss.
* 3'-Phosphoadenylyl sulfate => Adenylyl sulfate. 3'-Phosphoadenylyl sulfate + H2O <=> Adenylyl sulfate + Orthophosphate (R00508, EC 3.1.3.7). Catalysed by 3'(2'), 5'-bisphosphate nucleotidase: 107168775; Golgi-resident PAP phosphatase: 107169414.
* Hydrogen sulfide => S-Sulfanylglutathione. Hydrogen sulfide + Glutathione + Quinone <=> S-Sulfanylglutathione + Hydroquinone (R11929, EC 1.8.5.8). Catalysed by eukaryotic sulfide quinone oxidoreductase: Sqor (107173529).
* S-Sulfanylglutathione => Sulfite. S-Sulfanylglutathione + Oxygen + H2O <=> Glutathione + Sulfite (R08678, EC 1.13.11.18). Catalysed by sulfur dioxygenase: 107163962.
* Methanethiol => Hydrogen sulfide. Methanethiol + Oxygen + H2O <=> Hydrogen sulfide + Formaldehyde + Hydrogen peroxide (R01851, EC 1.8.3.4). Catalysed by methanethiol oxidase: 107161814.

This pathway is Sulfur metabolism - Diuraphis noxia (Russian wheat aphid).
KEGG pathway dnx00920
Class: Metabolism > Energy metabolism

Sulfur is an essential element for life and the metabolism of organic sulfur compounds plays an important role in the global sulfur cycle. Sulfur occurs in various oxidation states ranging from +6 in sulfate to -2 in sulfide (H2S). Sulfate reduction can occur in both an energy consuming assimilatory pathway and an energy producing dissimilatory pathway. The assimilatory pathway, which is found in a wide range of organisms, produces reduced sulfur compounds for the biosynthesis of S-containing amino acids and does not lead to direct excretion of sulfide. In the dissimilatory pathway, which is restricted to obligatory anaerobic bacterial and archaeal lineages, sulfate (or sulfur) is the terminal electron acceptor of the respiratory chain producing large quantities of inorganic sulfide. Both pathways start from the activation of sulfate by reaction with ATP to form adenylyl sulfate (APS). In the assimilatory pathway APS is converted to 3'-phosphoadenylyl sulfate (PAPS) and then reduced to sulfite, and sulfite is further reduced to sulfide by the assimilatory sulfite reductase. In the dissimilatory pathway APS is directly reduced to sulfite, and sulfite is further reduced to sulfide by the dissimilatory sulfite reductase. The capacity for oxidation of sulfur is quite widespread among bacteria and archaea, comprising phototrophs and chemolithoautotrophs. The SOX (sulfur-oxidation) system is a well-known sulfur oxidation pathway and is found in both photosynthetic and non-photosynthetic sulfur-oxidizing bacteria. Green sulfur bacteria and purple sulfur bacteria carry out anoxygenic photosynthesis with reduced sulfur compounds such as sulfide and elemental sulfur, as well as thiosulfate (in some species with the SOX system), as the electron donor for photoautotrophic growth. In some chemolithoautotrophic sulfur oxidizers (such as Thiobacillus denitrificans), it has been suggested that dissimilatory sulfur reduction enzymes operate in the reverse direction, forming a sulfur oxidation pathway from sulfite to APS and then to sulfate.
